A KEGG organism pathway
Organism: Pedobacter gandavensis (Prokaryotes > Bacteria > Bacteroidota > Pedobacter)
Genes are placed on KEGG's reference pathway by orthology. The organism may not use every step.

## Genes
htpG (QG516_15015): molecular chaperone HtpG [K04079]
QG516_03870: tRNA-Ile [K14230]
QG516_11620: tRNA-Met [K14230]
QG516_12670: tRNA-Met [K14230]
QG516_12680: tRNA-Met [K14230]
QG516_12690: tRNA-Met [K14230]
QG516_21095: tRNA-Ile [K14230]
dnaK (QG516_17645): molecular chaperone DnaK [K04043]
groL (QG516_16210): chaperonin GroEL [K04077; EC 5.6.1.7]

Name of this pathway: Integrated stress response (ISR) signaling pathway - Pedobacter gandavensis
KEGG pathway pgj04156
Class: Cellular Processes > Cell growth and death
